Organism: Granulicella tundricola MP5ACTX9. Proteins placed by automatic annotation (unreviewed entries).

Member: ethanolamine ammonia-lyase (EC 4.3.1.7). Genes: eutC (AciX9_3556, E8X4S1), eutB (AciX9_3557, E8X4S2)
  ethanolamine = acetaldehyde + NH4(+) [RHEA:15313]

Pathway: ethanolamine degradation (amine and polyamine degradation) in Granulicella tundricola MP5ACTX9.
